Alternate Carbon Metabolism in Pseudoalteromonas citrea DSM 8771 NCIMB 1889
Subsystem of EMBL GEMs Pseudoalteromonas citrea DSM 8771 NCIMB 1889, a genome-scale metabolic model of Pseudoalteromonas citrea DSM 8771 NCIMB 1889. It holds 73 reactions and 59 genes.
The model file names no subsystems; reactions are grouped by the subsystem or pathway that their identifiers have in BiGG, VMH, KEGG or MetaCyc, so a group may be only a fragment of its pathway.

- 5-Dehydro-D-gluconate + H+ + NADPH ⇌ D-Gluconate + NADP+ in the cytosol. 5-dehydro-D-gluconate reductase (EC 1.1.1.69), encoded by WP_010365743.1.
- ATP + D-Gluconate → 6-Phospho-D-gluconate + ADP + H+ in the cytosol. Gluconokinase (EC 2.7.1.12), no gene assigned.
- D-Ribulose 5-phosphate ⇌ D-Arabinose 5-phosphate in the cytosol. Arabinose-5-phosphate isomerase (EC 5.3.1.13), encoded by WP_010361365.1 or WP_010361476.1.
- N-acetylmuramate 6-phosphate + H2O → N-Acetyl-D-glucosamine 6-phosphate + D-Lactate in the cytosol. N-acetylmuramate 6-phosphate hydrolase (EC 4.2.1.126), no gene assigned.
- N-Acetyl-D-glucosamine 6-phosphate + H2O → Acetate + D-Glucosamine 6-phosphate in the cytosol. N-acetylglucosamine-6-phosphate deacetylase (EC 3.5.1.25), encoded by WP_010362589.1.
- D-Glucosamine 6-phosphate + H2O → D-Fructose 6-phosphate + Ammonium in the cytosol. Glucosamine-6-phosphate deaminase (EC 3.5.99.6), encoded by WP_010362591.1.
- D-Mannose 6-phosphate ⇌ D-Fructose 6-phosphate in the cytosol. Mannose-6-phosphate isomerase (EC 5.3.1.8), encoded by WP_010366645.1.
- N-Acetylneuraminate → N-Acetyl-D-mannosamine + Pyruvate in the cytosol. N-Acetylneuraminate lyase (EC 4.1.3.3), no gene assigned.
- Methylisocitrate ⇌ Pyruvate + Succinate in the cytosol. Methylisocitrate lyase (EC 4.1.3.30), encoded by WP_010366060.1.
- Adenosine + H2O → Adenine + D-Ribose in the cytosol. Adenosine hydrolase (EC 3.2.2.8), encoded by WP_010362079.1.
- ATP + D-Ribose → ADP + H+ + Alpha-D-Ribose 5-phosphate in the cytosol. Ribokinase (EC 2.7.1.15), no gene assigned.
- Alpha-D-Ribose 1-phosphate ⇌ Alpha-D-Ribose 5-phosphate in the cytosol. Phosphopentomutase (EC 5.4.2, 5.4.2.2, 5.4.2.7), encoded by WP_010365724.1.
- D-Glyceraldehyde + H+ + NADH ⇌ Glycerol + NAD+ in the cytosol. Alcohol dehydrogenase (glycerol) (EC 1.1.1.72), encoded by WP_010362290.1 or WP_010363098.1 or WP_010364960.1.
- NAD+ + Butanol ⇌ Butanal + H+ + NADH in the cytosol. Alcohol dehydrogenase (butanol) (EC 1.1.1, 1.1.1.-), encoded by WP_010362290.1.
- H2O + NADP+ + Propanal → 2 H+ + NADPH + Propionate (n-C3:0) in the cytosol. Aldehyde dehydrogenase (propanal, NADP), encoded by WP_021032204.1.
- ATP + CoA + Propionate (n-C3:0) → ADP + Phosphate + Propanoyl-CoA in the cytosol. Acetate-CoA ligase (ADP-forming) (EC 6.2.1.13), encoded by WP_010362399.1.
- H2O + Oxaloacetate + Propanoyl-CoA → 2-Methylcitrate + CoA + H+ in the cytosol. 2-methylcitrate synthase (EC 2.3.3.5), encoded by WP_010366059.1.
- 2-Methylcitrate → Cis-2-Methylaconitate + H2O in the cytosol. 2-methylcitrate dehydratase (EC 4.2.1.79), no gene assigned.
- Cis-2-Methylaconitate + H2O ⇌ Methylisocitrate in the cytosol. 2-methylisocitrate dehydratase (EC 4.2.1.99), encoded by WP_010363716.1 or WP_010366056.1.
- Phosphate + Propanoyl-CoA → CoA + Propanoyl phosphate in the cytosol. Phosphate acetyltransferase (EC 2.3.1.8), encoded by WP_010364559.1.
- ADP + Propanoyl phosphate ⇌ ATP + Propionate (n-C3:0) in the cytosol. Propionate kinase (EC 2.7.2.15), no gene assigned.
- Allantoate + 2 H+ + 2 H2O → CO2 + 2 Ammonium + (-)-Ureidoglycolate in the cytosol. Allantoate amidohydrolase (EC 3.5.3.9), encoded by WP_010366954.1.
- D Arabinose ⇌ D-Ribulose in the cytosol. L-fucose isomerase (EC 5.3.1.3), encoded by WP_010362387.1.
- H2O + Cyclic diguanosine monophosphate → H+ + 5-Phosphoguanylyl(3->5)guanosine in the cytosol. 3,5-cyclic-nucleotide phosphodiesterase, encoded by WP_010361706.1 or WP_010362245.1 or WP_010362819.1 or WP_010362914.1 or WP_010363550.1 or WP_010366632.1 or WP_010367153.1 or WP_010367316.1 or WP_010367332.1 or WP_040697632.1 or WP_040698225.1.
- Cytidine + H2O → Cytosine + D-Ribose in the cytosol. Cytidine hydrolase (EC 3.2.2.8), encoded by WP_010362079.1.
- 2,4-Dihydroxyhept-2-enedioate → Pyruvate + Succinic semialdehyde in the cytosol. 2,4-dihydroxyhept-2-ene-1,7-dioic acid aldolase (EC 4.1.2.52), no gene assigned.
- Butanoyl-CoA + FAD + H2O + NAD+ → Acetoacetyl-CoA + FADH2 + H+ + NADH in the cytosol. Fatty acid oxidation (Butanoyl-CoA ), encoded by WP_010364741.1 and WP_010366291.1.
- ATP + D-Fructose 1-phosphate → ADP + D-Fructose 1,6-bisphosphate + H+ in the cytosol. Fructose-1-phosphate kinase (EC 2.7.1.56), no gene assigned.
- Glycerol 2-phosphate + H2O → Glycerol + Phosphate in the cytosol. Glycerol-2-phosphate phosphatase (EC 3.1.3.19), encoded by WP_010362761.1.
- Glycerol 3-phosphate + NADP+ ⇌ Dihydroxyacetone phosphate + H+ + NADPH in the cytosol. Glycerol-3-phosphate dehydrogenase (NADP) (EC 1.1.1.94), encoded by WP_010362431.1.
- Dihydroxyacetone phosphate + H2O → Dihydroxyacetone + Phosphate in the cytosol. Alkaline phosphatase (EC 3.1.3.2), encoded by WP_010361397.1 or WP_010361928.1.
- H+ + Hydroxypyruvate + NADH → (R)-Glycerate + NAD+ in the cytosol. Hydroxypyruvate reductase (NADH) (EC 1.1.1.81), encoded by WP_010362284.1 or WP_010363606.1 or WP_010367518.1.
- 2-Hydroxy-3-oxopropanoate + H+ + NADH ⇌ (R)-Glycerate + NAD+ in the cytosol. Tartronate semialdehyde reductase (EC 1.1.1.60), encoded by WP_010367515.1.
- H+ + Hydroxypyruvate + NADPH → (R)-Glycerate + NADP+ in the cytosol. Hydroxypyruvate reductase (NADPH) (EC 1.1.1.81), encoded by WP_010362284.1.
- Myo-Inositol + NADP+ ⇌ H+ + NADPH + 2-Inosose in the cytosol. Ketoinositol reductase, encoded by WP_010362773.1.
- H2O + Lactose → D-Galactose + D-Glucose in the cytosol. B-galactosidase (EC 3.2.1.23), encoded by WP_010366670.1.
- ATP + D-Galactose ⇌ ADP + Alpha-D-Galactose 1-phosphate + H+ in the cytosol. Galactokinase (EC 2.7.1.6), no gene assigned.
- Alpha-D-Galactose 1-phosphate + UDPglucose ⇌ D-Glucose 1-phosphate + UDPgalactose in the cytosol. UDPglucose--hexose-1-phosphate uridylyltransferase (EC 2.7.7.12), no gene assigned.
- D-Glucose 1-phosphate ⇌ D-Glucose 6-phosphate in the cytosol. Phosphoglucomutase (EC 5.4.2.5), encoded by WP_010361458.1 or WP_010361551.1 or WP_010363439.1.
- UDPglucose ⇌ UDPgalactose in the cytosol. UDPglucose 4-epimerase (EC 5.1.3.2), encoded by WP_010364950.1 or WP_010366596.1.
- H2O + Lactose → D-Galactose + D-Glucose in the periplasm. B-galactosidase (EC 3.2.1.23), encoded by WP_010366670.1.
- H2O + L-Lactaldehyde + NAD+ → 2 H+ + L-Lactate + NADH in the cytosol. Lactaldehyde dehydrogenase (EC 1.2.1.22), encoded by WP_010364960.1.
- H+ + L-Lactaldehyde + NADH ⇌ (S)-Propane-1,2-diol + NAD+ in the cytosol. Lacaldehyde reductase (S-propane-1,2-diol forming) (EC 1.1.1.77), no gene assigned.
- Succinyl-CoA → (R)-Methylmalonyl-CoA in the cytosol. Methylmalonyl-CoA mutase (EC 5.4.99.2), no gene assigned.
- (R)-Methylmalonyl-CoA ⇌ (S)-Methylmalonyl-CoA in the cytosol. Methylmalonyl-CoA epimerase (EC 5.1.99.1), encoded by WP_010365989.1.
- ATP + CoA + Phenylacetic acid → AMP + Phenylacetyl-CoA + Diphosphate in the cytosol. Phenylacetate-CoA ligase (EC 6.2.1.30), encoded by WP_010366002.1.
- 2-Phosphoglycolate + H2O → Glycolate + Phosphate in the cytosol. Phosphoglycolate phosphatase (EC 3.1.3.18), encoded by WP_010364506.1 or WP_010366454.1.
- D-Mannose 1-phosphate ⇌ D-Mannose 6-phosphate in the cytosol. Phosphomannomutase (EC 5.4.2.8), encoded by WP_010361458.1.
- 2-Deoxy-D-ribose 1-phosphate ⇌ 2-Deoxy-D-ribose 5-phosphate in the cytosol. Phosphopentomutase 2 (deoxyribose) (EC 5.4.2.7), encoded by WP_010365724.1.
- 2-Deoxy-D-ribose 5-phosphate → Acetaldehyde + Glyceraldehyde 3-phosphate in the cytosol. Deoxyribose-phosphate aldolase (EC 4.1.2.4), encoded by WP_010367633.1.
- Acetaldehyde + H2O + NAD+ → Acetate + 2 H+ + NADH in the cytosol. Aldehyde dehydrogenase (acetaldehyde, NAD) (EC 1.2.1.5), encoded by WP_021032204.1.
- Acetaldehyde + H2O + NADP+ → Acetate + 2 H+ + NADPH in the cytosol. Aldehyde dehydrogenase (acetaldehyde, NADP) (EC 1.2.1.5), encoded by WP_021032204.1.
- H2O + Sucrose → D-Fructose + D-Glucose in the cytosol. Sucrose hydrolyzing enzyme (EC 3.2.1.48), encoded by WP_010362653.1.
- ATP + D-Fructose → ADP + D-Fructose 6-phosphate + H+ in the cytosol. Hexokinase (D-fructose:ATP) (EC 2.7.1.4), encoded by WP_010361949.1.
- H2O + Alpha,alpha'-Trehalose 6-phosphate → D-Glucose 6-phosphate + D-Glucose in the cytosol. Trehalose-6-phosphate hydrolase (EC 3.2.1.93), encoded by WP_010362653.1 or WP_010362657.1.
- H2O + Trehalose → 2 D-Glucose in the cytosol. Alpha,alpha-trehalase (EC 3.2.1.28), encoded by WP_010362120.1.
- H2O + Trehalose → 2 D-Glucose in the periplasm. Alpha,alpha-trehalase (periplasm) (EC 3.2.1.28), encoded by WP_010362120.1.
- H2O + UDP-N-acetyl-D-galactosamine → N-Acetyl-D-galactosamine 1-phosphate + 2 H+ + UMP in the periplasm. UDP-N-acetyl-D-galactosamine pyrophosphohydrolase (periplasm) (EC 3.6.1.45), encoded by WP_040697458.1.
- H2O + UDP-N-acetyl-D-glucosamine → N-Acetyl-D-glucosamine 1-phosphate + 2 H+ + UMP in the periplasm. UDP-N-acetyl-D-glucosamine pyrophosphohydrolase (periplasm) (EC 3.6.1.45), encoded by WP_040697458.1.
- H2O + UDPgalactose → Alpha-D-Galactose 1-phosphate + 2 H+ + UMP in the periplasm. UDPgalactose pyrophosphohydrolase (EC 3.6.1.45), encoded by WP_040697458.1.
- H2O + UDPglucose → D-Glucose 1-phosphate + 2 H+ + UMP in the periplasm. UDPglucose pyrophosphohydrolase (EC 3.6.1.9), encoded by WP_040697458.1.
- H2O + UDP-D-glucuronate → D-Glucuronate 1-phosphate + 2 H+ + UMP in the periplasm. UDP-D-glucuronate pyrophosphohydrolase (periplasm), encoded by WP_040697458.1.
- D-Glucuronate 1-phosphate + H2O → D-Glucuronate + Phosphate in the periplasm. Glucuronate 1-phosphate phosphatase (periplasm), no gene assigned.
- H2O + Uridine → D-Ribose + Uracil in the cytosol. Uridine hydrolase (EC 3.2.2.3), encoded by WP_010362079.1.
- Maltose + Maltotriose → D-Glucose + Maltotetraose in the cytosol. Amylomaltase (maltotriose) (EC 2.4.1.25), encoded by WP_010361876.1.
- Maltose + Maltotetraose → D-Glucose + Maltopentaose in the cytosol. Amylomaltase (maltotetraose) (EC 2.4.1.25), encoded by WP_010361876.1.
- Maltose + Maltopentaose → D-Glucose + Maltohexaose in the cytosol. Amylomaltase (maltopentaose) (EC 2.4.1.25), encoded by WP_010361876.1.
- Maltose + Maltohexaose → D-Glucose + Maltoheptaose in the cytosol. Amylomaltase (maltohexaose) (EC 2.4.1.25), encoded by WP_010361876.1.
- H2O + Maltoheptaose → D-Glucose + Maltohexaose in the cytosol. Maltodextrin glucosidase (maltoheptaose) (EC 3.2.1.20), encoded by WP_010362653.1.
- H2O + Maltohexaose → D-Glucose + Maltopentaose in the cytosol. Maltodextrin glucosidase (maltohexaose) (EC 3.2.1.20), encoded by WP_010362653.1.
- H2O + Maltopentaose → D-Glucose + Maltotetraose in the cytosol. Maltodextrin glucosidase (maltopentaose) (EC 3.2.1.74), encoded by WP_010362653.1.
- H2O + Maltotetraose → D-Glucose + Maltotriose in the cytosol. Maltodextrin glucosidase (maltotetraose), encoded by WP_010362653.1.
- H2O + Maltotriose → D-Glucose + Maltose in the cytosol. Maltodextrin glucosidase (maltotriose) (EC 3.2.1.20), encoded by WP_010362653.1.

Genes: WP_010365743.1, WP_010361365.1, WP_010361476.1, WP_010362399.1, WP_010362079.1, WP_010362589.1, WP_010362290.1, WP_010363098.1, WP_010364960.1, WP_021032204.1, WP_010361397.1, WP_010361928.1, WP_010366954.1, WP_010361876.1, WP_010362387.1, WP_010361706.1, WP_010362245.1, WP_010362819.1, WP_010362914.1, WP_010363550.1, WP_010366632.1, WP_010367153.1, WP_010367316.1, WP_010367332.1, WP_040697632.1, WP_040698225.1, WP_010367633.1, WP_010364741.1, WP_010366291.1, WP_010362761.1, WP_010362431.1, WP_010362591.1, WP_010361949.1, WP_010362284.1, WP_010363606.1, WP_010367518.1, WP_010362773.1, WP_010366670.1, WP_010366645.1, WP_010366060.1, WP_010366059.1, WP_010363716.1, WP_010366056.1, WP_010362653.1, WP_010365989.1, WP_010366002.1, WP_010364506.1, WP_010366454.1, WP_010361458.1, WP_010361551.1, WP_010363439.1, WP_010365724.1, WP_010364559.1, WP_010362657.1, WP_010362120.1, WP_010367515.1, WP_040697458.1, WP_010364950.1, WP_010366596.1